OB05G33790 targets
Oryza brachyantha, PlantRegMap

Method: promoter motif matches that lie in conserved elements or pass the FunTFBS conservation filter

Targets with a functional binding site (FunTFBS) (55):
OB09G19060, OB12G14620, OB09G18030, OB07G14050, OB05G12380, OB06G13750, OB01G48870, OB12G25750, OB07G13820, OB01G43070, OB04G30440, OB07G32930, OB06G35920, OB01G50210, OB06G27830, OB10G25540, OB09G19600, OB05G23870, OB10G17150, OB05G29730, OB10G13880, OB04G17250, OB09G22710, OB08G23220, OB12G26970,
OB03G13300, OB04G34720, OB07G20260, OB09G11680, OB02G19330, OB03G23170, OB07G14300, OB03G13540, OB09G24480, OB01G27090, OB09G25760, OB01G27600, OB03G47600, OB09G19610, OB03G47170, OB04G27300, OB04G36420, OB06G32460, OB01G13540, OB11G23570, OB03G30080, OB04G35810, OB02G27350, OB05G17880, OB05G20720,
EPlOBRG00000001587, OB07G26400, OB06G32990, OB03G18880, OB07G13940

Targets with a motif in a conserved element (159):
EPlOBRG00000000125, EPlOBRG00000000126, EPlOBRG00000001032, EPlOBRG00000001386, EPlOBRG00000001653, LSM1, OB01G11580, OB01G13350, OB01G14680, OB01G15260, OB01G17870, OB01G19610, OB01G21460, OB01G26120, OB01G26610, OB01G29090, OB01G29600, OB01G29630, OB01G31020, OB01G31610, OB01G35270, OB01G36990, OB01G38110, OB01G40280, OB01G41890,
OB01G42520, OB01G42740, OB01G44310, OB01G44890, OB01G45870, OB01G46140, OB01G46190, OB01G50730, OB01G53450, OB01G54690, OB01G54700, OB02G10280, OB02G13280, OB02G15130, OB02G16590, OB02G17160, OB02G17830, OB02G18030, OB02G29050, OB02G29540, OB02G30240, OB02G31570, OB02G33850, OB02G34070, OB02G34690,
OB02G35430, OB02G35470, OB02G35970, OB02G39550, OB02G42030, OB02G43660, OB02G44090, OB03G11510, OB03G14100, OB03G16310, OB03G16530, OB03G16880, OB03G21220, OB03G22860, OB03G23340, OB03G24700, OB03G33360, OB03G35970, OB03G42430, OB03G42860, OB03G45240, OB03G46110, OB03G47420, OB03G47480, OB04G13890,
OB04G19020, OB04G20210, OB04G22050, OB04G23190, OB04G24360, OB04G25410, OB04G25650, OB04G27850, OB04G28210, OB04G29840, OB04G30590, OB04G33250, OB04G35660, OB05G14020, OB05G14670, OB05G16510, OB05G17460, OB05G24920, OB05G26820, OB05G27250, OB05G28070, OB05G29430, OB05G34800, OB06G10590, OB06G11870,
OB06G13800, OB06G16170, OB06G19450, OB06G21450, OB06G23940, OB06G25100, OB06G25740, OB06G27530, OB06G28540, OB06G35360, OB06G35380, OB07G15250, OB07G23610, OB07G24960, OB07G25550, OB07G25600, OB07G25740, OB07G26660, OB07G27220, OB07G27240, OB07G27320, OB07G27340, OB07G27470, OB07G28140, OB07G28230,
OB07G32180, OB08G11850, OB08G13970, OB08G19770, OB08G21340, OB08G21580, OB08G22820, OB08G23440, OB08G24860, OB08G26050, OB09G14090, OB09G15960, OB09G15970, OB09G16560, OB09G18530, OB09G19280, OB09G19290, OB09G20710, OB09G21030, OB10G22220, OB10G23010, OB10G23020, OB10G24240, OB10G26480, OB10G26730,
OB11G10870, OB11G12560, OB11G18060, OB11G19800, OB11G22040, OB12G12310, OB12G13370, OB12G14640, OB12G17390
